Fatty acid biosynthesis in Salana multivorans

Class: Lipid metabolism. Proteins placed by automatic annotation (unreviewed entries).

Member: beta-ketoacyl-[acyl-carrier-protein] synthase III (EC 2.3.1.180). Genes: fabH (EDD28_2714, A0A3N2D1E6)
  malonyl-[ACP] + acetyl-CoA + H(+) = 3-oxobutanoyl-[ACP] + CO2 + CoA [RHEA:12080]
Other members. Genes: acpP (EDD28_2713, A0A3N2D0N4)
